Pathway: Nucleotide excision repair - Kwoniella newhampshirensis
KEGG pathway kne03420
Organism: Kwoniella newhampshirensis (Eukaryotes > Fungi > Basidiomycetes > Tremellomycetes)
Derived from the reference map by orthology, which does not show that the pathway is active here.
Class: Genetic Information Processing > Replication and repair

[Genes]
* IAR55_003016 (92180274): cyclin-dependent kinase 7 [K02202; EC 2.7.11.22, 2.7.11.23]
* IAR55_006207 (92183465): DNA polymerase epsilon subunit 1 [K02324; EC 2.7.7.7]
* IAR55_007111 (92184369): DNA polymerase epsilon subunit 2 [K02325; EC 2.7.7.7]
* IAR55_001288 (92178547): DNA polymerase epsilon subunit 3 [K02326; EC 2.7.7.7]
* IAR55_000570 (92177830): DNA polymerase delta subunit 2 [K02328]
* IAR55_003550 (92180808): DNA-directed RNA polymerase II subunit RPB1 [K03006; EC 2.7.7.6]
* IAR55_000410 (92177670): DNA-directed RNA polymerase II subunit RPB11 [K03008]
* IAR55_002862 (92180120): DNA-directed RNA polymerase II subunit RPB2 [K03010; EC 2.7.7.6]
* IAR55_003674 (92180932): DNA-directed RNA polymerase II subunit RPB3 [K03011]
* IAR55_004679 (92181937): DNA-directed RNA polymerase II subunit RPB4 [K03012]
* IAR55_004349 (92181607): DNA-directed RNA polymerases I, II, and III subunit RPABC1 [K03013]
* IAR55_005080 (92182338): DNA-directed RNA polymerases I, II, and III subunit RPABC2 [K03014]
* IAR55_005699 (92182957): DNA-directed RNA polymerase II subunit RPB7 [K03015]
* IAR55_003917 (92181175): DNA-directed RNA polymerases I, II, and III subunit RPABC3 [K03016]
* IAR55_001856 (92179115): DNA-directed RNA polymerase II subunit RPB9 [K03017]
* IAR55_001866 (92179125): transcription initiation factor TFIIH subunit 1 [K03141]
* IAR55_004063 (92181321): transcription initiation factor TFIIH subunit 2 [K03142]
* IAR55_004650 (92181908): transcription initiation factor TFIIH subunit 3 [K03143]
* IAR55_003081 (92180339): transcription initiation factor TFIIH subunit 4 [K03144]
* IAR55_000732 (92177992): DNA polymerase delta subunit 3 [K03504]
* IAR55_002172 (92179431): DNA polymerase delta subunit 4 [K03505]
* IAR55_004109 (92181367): DNA polymerase epsilon subunit 4 [K03506; EC 2.7.7.7]
* IAR55_002424 (92179682): ATP-dependent DNA helicase UvrD/PcrA/SRS2 [K03657; EC 5.6.2.4]
* IAR55_000381 (92177641): E3 ubiquitin-protein ligase RBX1 [K03868; EC 2.3.2.32]
* IAR55_004626 (92181884): proliferating cell nuclear antigen [K04802]
* IAR55_004059 (92181317): cyclin H [K06634]
* IAR55_002724 (92179982): replication factor A1 [K07466]
* IAR55_004171 (92181429): cullin 4 [K10609]
* IAR55_005043 (92182301): DNA damage-binding protein 1 [K10610]
* IAR55_002965 (92180223): replication factor A2 [K10739]
* IAR55_000373 (92177633): replication factor A3 [K10740]
* IAR55_003931 (92181189): DNA ligase 1 [K10747; EC 6.5.1.1, 6.5.1.6, 6.5.1.7]
* IAR55_006213 (92183471): replication factor C subunit 1 [K10754]
* IAR55_002517 (92179775): replication factor C subunit 2/4 [K10755]
* IAR55_003443 (92180701): replication factor C subunit 2/4 [K10755]
* IAR55_000202 (92177462): replication factor C subunit 3/5 [K10756]
* IAR55_001388 (92178647): replication factor C subunit 3/5 [K10756]
* IAR55_003055 (92180313): xeroderma pigmentosum group C-complementing protein [K10838]
* IAR55_004360 (92181618): UV excision repair protein RAD23 [K10839]
* IAR55_006935 (92184193): CDK-activating kinase assembly factor MAT1 [K10842]
* IAR55_004380 (92181638): DNA excision repair protein ERCC-3 [K10843; EC 5.6.2.4]
* IAR55_002274 (92179533): DNA excision repair protein ERCC-2 [K10844; EC 5.6.2.3]
* IAR55_004394 (92181652): TFIIH basal transcription factor complex TTD-A subunit [K10845]
* IAR55_001710 (92178969): DNA excision repair protein ERCC-5 [K10846]
* IAR55_003254 (92180512): DNA-repair protein complementing XP-A cells [K10847]
* IAR55_002164 (92179423): DNA excision repair protein ERCC-4 [K10848; EC 3.1.-.-]
* IAR55_006944 (92184202): DNA excision repair protein ERCC-1 [K10849]
